Organism: Hanseniaspora valbyensis NRRL Y-1626. Proteins placed by automatic annotation (unreviewed entries).

Sub-pathway: L-arginine from L-ornithine and carbamoyl phosphate
Step 3 of 3: argininosuccinate lyase (EC 4.3.2.1). Genes: HANVADRAFT_20205 (A0A1B7TK07)
  2-(N(omega)-L-arginino)succinate = fumarate + L-arginine [RHEA:24020]

Sub-pathway: N(2)-acetyl-L-ornithine from L-glutamate
Step 1 of 4: amino-acid N-acetyltransferase (EC 2.3.1.1); glutamate N-acetyltransferase (EC 2.3.1.35). Genes: HANVADRAFT_51901 (A0A1B7TGC8)
  L-glutamate + acetyl-CoA = N-acetyl-L-glutamate + CoA + H(+) [RHEA:24292]
  N(2)-acetyl-L-ornithine + L-glutamate = N-acetyl-L-glutamate + L-ornithine [RHEA:15349]

Not placed at a step:
Other members. Genes: HANVADRAFT_53511 (A0A1B7TB87), HANVADRAFT_51653 (A0A1B7TI71)

Pathway: L-arginine biosynthesis (amino-acid biosynthesis) in Hanseniaspora valbyensis NRRL Y-1626.
